L-lysine biosynthesis via DAP pathway in Legionella busanensis

Class: Amino-acid biosynthesis. Proteins placed by automatic annotation (unreviewed entries).

Sub-pathway: (S)-tetrahydrodipicolinate from L-aspartate
Step 2 of 4: aspartate-semialdehyde dehydrogenase (EC 1.2.1.11). Genes: asd (NCTC13316_02381, A0A378JM38)
  L-aspartate 4-semialdehyde + phosphate + NADP(+) = 4-phospho-L-aspartate + NADPH + H(+) [RHEA:24284]
Step 3 of 4: 4-hydroxy-tetrahydrodipicolinate synthase (EC 4.3.3.7). Genes: dapA_1 (NCTC13316_02049, A0A378JKU2)
  L-aspartate 4-semialdehyde + pyruvate = (2S,4S)-4-hydroxy-2,3,4,5-tetrahydrodipicolinate + H2O + H(+) [RHEA:34171]
Step 4 of 4: 4-hydroxy-tetrahydrodipicolinate reductase (EC 1.17.1.8). Genes: dapB (NCTC13316_00192, A0A378JGK6)
  (S)-2,3,4,5-tetrahydrodipicolinate + NAD(+) + H2O = (2S,4S)-4-hydroxy-2,3,4,5-tetrahydrodipicolinate + NADH + H(+) [RHEA:35323]
  (S)-2,3,4,5-tetrahydrodipicolinate + NADP(+) + H2O = (2S,4S)-4-hydroxy-2,3,4,5-tetrahydrodipicolinate + NADPH + H(+) [RHEA:35331]

Sub-pathway: LL-2,6-diaminopimelate from (S)-tetrahydrodipicolinate (succinylase route)
Step 1 of 3: 2,3,4,5-tetrahydropyridine-2,6-dicarboxylate N-succinyltransferase (EC 2.3.1.117). Genes: dapD (NCTC13316_01264, A0A378JKA5)
  (S)-2,3,4,5-tetrahydrodipicolinate + succinyl-CoA + H2O = (S)-2-succinylamino-6-oxoheptanedioate + CoA [RHEA:17325]
Step 3 of 3: succinyl-diaminopimelate desuccinylase (EC 3.5.1.18). Genes: dapE (NCTC13316_01263, A0A378JM70)
  N-succinyl-(2S,6S)-2,6-diaminopimelate + H2O = (2S,6S)-2,6-diaminopimelate + succinate [RHEA:22608]

Sub-pathway: DL-2,6-diaminopimelate from LL-2,6-diaminopimelate
Step 1 of 1: diaminopimelate epimerase (EC 5.1.1.7). Genes: dapF (NCTC13316_00376, A0A378JJD1)
  (2S,6S)-2,6-diaminopimelate = meso-2,6-diaminopimelate [RHEA:15393]

Not placed at a step:
Other members. Genes: lysC (NCTC13316_02150, A0A378JL33)
